EMBL GEMs Terasakiispira papahanaumokuakeensis PH27A: Transport, Outer Membrane Porin
Organism: Terasakiispira papahanaumokuakeensis PH27A
159 reactions and 5 genes.
The model file names no subsystems; reactions are grouped by the subsystem or pathway that their identifiers have in BiGG, VMH, KEGG or MetaCyc, so a group may be only a fragment of its pathway.

reaction | equation | compartment | EC | gene rule | PMID
(S)-Propane-1,2-diol transport via diffusion (extracellular to periplasm) | (S)-Propane-1,2-diol [extracellular space] <=> (S)-Propane-1,2-diol [periplasm] | several | - | WP_068996825.1 | -
3 hydroxyphenylacetic acid transport via diffusion extracellular to periplasm | 3 Hydroxyphenylacetic acid [extracellular space] <=> 3 Hydroxyphenylacetic acid [periplasm] | several | - | WP_068996825.1 or WP_068997248.1 | -
3-hydroxypropionate transport via diffusion (extracellular to periplasm) | 3-Hydroxypropanoate [extracellular space] <=> 3-Hydroxypropanoate [periplasm] | several | - | WP_068996825.1 | -
LalaDgluMdap (tripeptide) transport via diffusion (extracellular to periplasm) | L-alanine-D-glutamate-meso-2,6-diaminoheptanedioate [extracellular space] <=> L-alanine-D-glutamate-meso-2,6-diaminoheptanedioate [periplasm] | several | - | WP_068996825.1 | -
4-hydroxyphenylacetaldehyde transport via diffusion (extracellular to periplasm) | 4-Hydroxyphenylacetaldehyde [extracellular space] <=> 4-Hydroxyphenylacetaldehyde [periplasm] | several | - | WP_068996825.1 | -
LalaDgluMdapDala (pentapeptide) transport via diffusion (extracellular to periplasm) | L-alanine-D-glutamate-meso-2,6-diaminoheptanedioate-D-alanine [extracellular space] <=> L-alanine-D-glutamate-meso-2,6-diaminoheptanedioate-D-alanine [periplasm] | several | - | WP_068996825.1 | -
4-aminobutyrate transport via diffusion (extracellular to periplasm) | 4-Aminobutanoate [extracellular space] <=> 4-Aminobutanoate [periplasm] | several | - | WP_068996825.1 | -
Acetoacetate transport via diffusion (extracellular to periplasm) | Acetoacetate [extracellular space] <=> Acetoacetate [periplasm] | several | - | WP_068996825.1 | -
Acetaldehyde transport via diffusion (extracellular to periplasm) | Acetaldehyde [extracellular space] <=> Acetaldehyde [periplasm] | several | - | WP_068996825.1 | -
O-Acetyl-L-serine transport via diffusion (extracellular to periplasm) | O-Acetyl-L-serine [extracellular space] <=> O-Acetyl-L-serine [periplasm] | several | - | WP_068996825.1 | -
Acetate transport via diffusion (extracellular to periplasm) | Acetate [extracellular space] <=> Acetate [periplasm] | several | - | WP_068996825.1 or WP_068999668.1 or WP_084004748.1 | -
Adenine transport via diffusion (extracellular to periplasm) | Adenine [extracellular space] <=> Adenine [periplasm] | several | - | WP_068996825.1 | -
Agmatine transport via diffusion (extracellular to periplasm) | Agmatine [extracellular space] <=> Agmatine [periplasm] | several | - | WP_068996825.1 | -
D-alanyl-D-alanine (DalaDala) transport via diffusion (extracellular to periplasm) | D-Alanyl-D-alanine [extracellular space] <=> D-Alanyl-D-alanine [periplasm] | several | - | WP_068996825.1 | -
L-alanine transport via diffusion (extracellular to periplasm) | L-Alanine [extracellular space] <=> L-Alanine [periplasm] | several | - | WP_068996825.1 | -
Allantoin transport via diffusion (extracellular to periplasm) | Allantoin [extracellular space] <=> Allantoin [periplasm] | several | - | WP_068996825.1 | -
GlcNAc-anhMurNAc transport via diffusion (extracellular to periplasm) | N-Acetyl-D-glucosamine(anhydrous)N-Acetylmuramic acid [extracellular space] <=> N-Acetyl-D-glucosamine(anhydrous)N-Acetylmuramic acid [periplasm] | several | - | WP_068996825.1 | -
L-arabinose transport via diffusion (extracellular to periplasm) | L-Arabinose [extracellular space] <=> L-Arabinose [periplasm] | several | - | WP_068996825.1 | -
L-arginine transport via diffusion (extracellular to periplasm) | L-Arginine [extracellular space] <=> L-Arginine [periplasm] | several | - | WP_068996825.1 | -
L-asparagine transport via diffusion (extracellular to periplasm) | L-Asparagine [extracellular space] <=> L-Asparagine [periplasm] | several | - | WP_068996825.1 | -
Arsenite transport via diffusion (extracellular to periplasm) | Arsenite [extracellular space] <=> Arsenite [periplasm] | several | - | WP_068996825.1 | -
L-aspartate transport via diffusion (extracellular to periplasm) | L-Aspartate [extracellular space] <=> L-Aspartate [periplasm] | several | - | WP_068996825.1 | -
Butyrate transport via diffusion (extracellular to periplasm) | Butyrate (n-C4:0) [extracellular space] <=> Butyrate (n-C4:0) [periplasm] | several | - | WP_068996825.1 or WP_068999668.1 or WP_084004748.1 | -
Calcium (Ca+2) transport via diffusion (extracellular to periplasm) | Calcium [extracellular space] <=> Calcium [periplasm] | several | 3.6.3.8 | WP_068996825.1 or WP_068999668.1 or WP_084004748.1 | -
Cadmium (Cd+2) transport via diffusion (extracellular to periplasm) | Cadmium [extracellular space] <=> Cadmium [periplasm] | several | - | WP_068996825.1 or WP_068999668.1 or WP_084004748.1 | -
L-Cysteinylglycine transport via diffusion (extracellular to periplasm) | Cys-Gly [extracellular space] <=> Cys-Gly [periplasm] | several | - | WP_068996825.1 | -
Choline transport via diffusion (extracellular to periplasm) | Choline [extracellular space] <=> Choline [periplasm] | several | - | WP_068996825.1 | -
Chitobiose transport via diffusion (extracellular to periplasm) | N,N'-diacetylchitobiose [extracellular space] <=> N,N'-diacetylchitobiose [periplasm] | several | - | WP_068996825.1 | -
Citrate transport via diffusion (extracellular to periplasm) | Citrate [extracellular space] <=> Citrate [periplasm] | several | - | WP_068996825.1 | -
Chloride (Cl-1) transport via diffusion (extracellular to periplasm) | Chloride [extracellular space] <=> Chloride [periplasm] | several | - | WP_068996825.1 or WP_068999668.1 or WP_084004748.1 | -
Chloramphenicol transport via diffusion (extracellular to periplasm) | Chloramphenicol [extracellular space] <=> Chloramphenicol [periplasm] | several | - | WP_068996825.1 | -
CO2 transport via diffusion (extracellular to periplasm) | CO2 [extracellular space] <=> CO2 [periplasm] | several | - | WP_068996825.1 or WP_068999668.1 or WP_084004748.1 | -
Cobalt (Co+2) transport via diffusion (extracellular to periplasm) | Co2+ [extracellular space] <=> Co2+ [periplasm] | several | - | WP_068996825.1 or WP_068999668.1 or WP_084004748.1 | -
L-carnitine transport via diffusion (extracellular to periplasm) | L-Carnitine [extracellular space] <=> L-Carnitine [periplasm] | several | - | WP_068996825.1 | -
Cytosine transport via diffusion (extracellular to periplasm) | Cytosine [extracellular space] <=> Cytosine [periplasm] | several | - | WP_068996825.1 | -
Copper (Cu+2) transport via diffusion (extracellular to periplasm) | Cu2+ [extracellular space] <=> Cu2+ [periplasm] | several | - | WP_068996825.1 or WP_068999668.1 or WP_084004748.1 | -
Cyanate transport via diffusion (extracellular to periplasm) | Cyanate [extracellular space] <=> Cyanate [periplasm] | several | - | WP_068996825.1 | -
L-cysteine transport via diffusion (extracellular to periplasm) | L-Cysteine [extracellular space] <=> L-Cysteine [periplasm] | several | - | WP_068996825.1 | -
Cytidine transport via diffusion (extracellular to periplasm) | Cytidine [extracellular space] <=> Cytidine [periplasm] | several | - | WP_068996825.1 | -
D-Alanine transport via diffusion (extracellular to periplasm) | D-Alanine [extracellular space] <=> D-Alanine [periplasm] | several | - | WP_068996825.1 | -
D-arabinose transport via diffusion (extracellular to periplasm) | D Arabinose [extracellular space] <=> D Arabinose [periplasm] | several | - | WP_068996825.1 or WP_068997248.1 | -
Decanoate transport via diffusion (extracellular to periplasm) | Decanoate (n-C10:0) [extracellular space] <=> Decanoate (n-C10:0) [periplasm] | several | - | WP_068996825.1 | -
2-dehydro-3-deoxy-D-gluconate transport via diffusion (extracellular to periplasm) | 2-Dehydro-3-deoxy-D-gluconate [extracellular space] <=> 2-Dehydro-3-deoxy-D-gluconate [periplasm] | several | - | WP_068996825.1 | -
Dihydroxyacetone transport via diffusion (extracellular to periplasm) | Dihydroxyacetone [extracellular space] <=> Dihydroxyacetone [periplasm] | several | - | WP_068996825.1 | -
D-lactate transport via diffusion (extracellular to periplasm) | D-Lactate [extracellular space] <=> D-Lactate [periplasm] | several | - | WP_068996825.1 | -
Dimethyl sulfoxide transport via diffusion (extracellular to periplasm) | Dimethyl sulfoxide [extracellular space] <=> Dimethyl sulfoxide [periplasm] | several | - | WP_068996825.1 | -
Dimethyl sulfide transport via diffusion (extracellular to periplasm) | Dimethyl sulfide [extracellular space] <=> Dimethyl sulfide [periplasm] | several | - | WP_068996825.1 | -
Doxorubicin transport via diffusion (extracellular to periplasm) | Doxorubicin [extracellular space] <=> Doxorubicin [periplasm] | several | - | WP_068996825.1 | -
Ethanol transport via diffusion (extracellular to periplasm) | Ethanol [extracellular space] <=> Ethanol [periplasm] | several | - | WP_068996825.1 or WP_068999668.1 or WP_084004748.1 | -
Formaldehyde transport via diffusion (extracellular to periplasm) | Formaldehyde [extracellular space] <=> Formaldehyde [periplasm] | several | - | WP_068996825.1 | -
Iron (II) transport via diffusion (extracellular to periplasm) | Fe2+ [extracellular space] <=> Fe2+ [periplasm] | several | - | WP_068996825.1 or WP_068999668.1 or WP_084004748.1 | -
Iron (III) transport via diffusion (extracellular to periplasm) | Fe3+ [extracellular space] <=> Fe3+ [periplasm] | several | - | WP_068996825.1 or WP_068999668.1 or WP_084004748.1 | -
Formamide transport via diffusion extracellular to periplasm | Formamide [extracellular space] <=> Formamide [periplasm] | several | - | WP_068996825.1 | -
Formate transport via diffusion (extracellular to periplasm) | Formate [extracellular space] <=> Formate [periplasm] | several | - | WP_068996825.1 or WP_068999668.1 or WP_084004748.1 | -
D-fructose transport via diffusion (extracellular to periplasm) | D-Fructose [extracellular space] <=> D-Fructose [periplasm] | several | - | WP_068996825.1 | -
D-fructuronate transport via diffusion (extracellular) | D-Fructuronate [extracellular space] <=> D-Fructuronate [periplasm] | several | - | WP_068996825.1 | -
L-fucose transport via diffusion (extracellular to periplasm) | L-Fucose [extracellular space] <=> L-Fucose [periplasm] | several | - | WP_068996825.1 | -
Fumarate transport via diffusion (extracellular to periplasm) | Fumarate [extracellular space] <=> Fumarate [periplasm] | several | - | WP_068996825.1 | -
Fusidic acid transport via diffusion (extracellular to periplasm) | Fusidic acid [extracellular space] <=> Fusidic acid [periplasm] | several | - | WP_068996825.1 | -
Glycero-3-phosphocholine transport via diffusion (extracellular to periplasm) | Sn-Glycero-3-phosphocholine [extracellular space] <=> Sn-Glycero-3-phosphocholine [periplasm] | several | - | WP_068996825.1 | -
Glycero-3-phosphoethanolamine transport via diffusion (extracellular to periplasm) | Sn-Glycero-3-phosphoethanolamine [extracellular space] <=> Sn-Glycero-3-phosphoethanolamine [periplasm] | several | - | WP_068996825.1 | -
Glycerophoglycerol transport via diffusion (extracellular to periplasm) | Glycerophosphoglycerol [extracellular space] <=> Glycerophosphoglycerol [periplasm] | several | - | WP_068996825.1 | -
Glycero-3-phospho-1-inositol transport via diffusion (extracellular to periplasm) | Sn-Glycero-3-phospho-1-inositol [extracellular space] <=> Sn-Glycero-3-phospho-1-inositol [periplasm] | several | - | WP_068996825.1 | -
Glycerophosphserine transport via diffusion (extracellular to periplasm) | Glycerophosphoserine [extracellular space] <=> Glycerophosphoserine [periplasm] | several | - | WP_068996825.1 | -
D-galactarte transport via diffusion (extracellular to periplasm) | D-Galactarate [extracellular space] <=> D-Galactarate [periplasm] | several | - | WP_068996825.1 | -
D-gluconate transport via diffusion (extracellular to periplasm) | D-Gluconate [extracellular space] <=> D-Gluconate [periplasm] | several | - | WP_068996825.1 | -
D-glucarate transport via diffusion (extracellular to periplasm) | D-Glucarate [extracellular space] <=> D-Glucarate [periplasm] | several | - | WP_068996825.1 | -
Glucose transport via diffusion (extracellular to periplasm) | D-Glucose [extracellular space] <=> D-Glucose [periplasm] | several | - | WP_068996825.1 | -
D-glucuronat transport via diffusion (extracellular to periplasm) | D-Glucuronate [extracellular space] <=> D-Glucuronate [periplasm] | several | - | WP_068996825.1 or WP_068999668.1 or WP_084004748.1 | -
L-glutamine transport via diffusion (extracellular to periplasm) | L-Glutamine [extracellular space] <=> L-Glutamine [periplasm] | several | - | WP_068996825.1 | -
L-glutamate transport via diffusion (extracellular to periplasm) | L-Glutamate [extracellular space] <=> L-Glutamate [periplasm] | several | - | WP_068996825.1 | -
Glycine betaine transport via diffusion (extracellular to periplasm) | Glycine betaine [extracellular space] <=> Glycine betaine [periplasm] | several | - | WP_068996825.1 | -
Glycerol-2-phosphate transport via diffusion (extracellular to periplasm) | Glycerol 2-phosphate [extracellular space] <=> Glycerol 2-phosphate [periplasm] | several | - | WP_068996825.1 | -
Glycerol-3-phosphate transport via diffusion (extracellular to periplasm) | Glycerol 3-phosphate [extracellular space] <=> Glycerol 3-phosphate [periplasm] | several | - | WP_068996825.1 | -
Glycolate transport via diffusion (extracellular to periplasm) | Glycolate [extracellular space] <=> Glycolate [periplasm] | several | - | WP_068996825.1 | -
Glycerol transport via diffusion (extracellular to periplasm) | Glycerol [extracellular space] <=> Glycerol [periplasm] | several | - | WP_068996825.1 or WP_068999668.1 or WP_084004748.1 | -
Glycine transport via diffusion (extracellular to periplasm) | Glycine [extracellular space] <=> Glycine [periplasm] | several | - | WP_068996825.1 | -
Glutathione transport via diffusion (extracellular to periplasm) | Reduced glutathione [extracellular space] <=> Reduced glutathione [periplasm] | several | - | WP_068996825.1 | -
Hydrogen peroxide transport via diffusion (external) | Hydrogen peroxide [extracellular space] <=> Hydrogen peroxide [periplasm] | several | - | WP_068996825.1 | -
H2O transport via diffusion (extracellular to periplasm) | H2O [extracellular space] <=> H2O [periplasm] | several | - | WP_068996825.1 or WP_068999668.1 or WP_069000247.1 or WP_084004748.1 (can also be spontaneous) | -
H2s transport via diffusion (extracellular to periplasm) | Hydrogen sulfide [extracellular space] <=> Hydrogen sulfide [periplasm] | several | - | WP_068996825.1 | -
Hydrogen transport via diffusion (extracellular to periplasm) | H2 [extracellular space] <=> H2 [periplasm] | several | - | WP_068996825.1 or WP_068999668.1 or WP_084004748.1 | -
Mercury (Hg+2) transport via diffusion (extracellular to periplasm) | Hg2+ [extracellular space] <=> Hg2+ [periplasm] | several | - | WP_068996825.1 | -
L-histidine transport via diffusion (extracellular to periplasm) | L-Histidine [extracellular space] <=> L-Histidine [periplasm] | several | - | WP_068996825.1 | -
L-homoserine transport via diffusion (extracellular to periplasm) | L-Homoserine [extracellular space] <=> L-Homoserine [periplasm] | several | - | WP_068996825.1 | -
Proton transport via diffusion (extracellular to periplasm) | H+ [extracellular space] <=> H+ [periplasm] | several | - | WP_068996825.1 or WP_068999668.1 or WP_084004748.1 | -
Hexanoate transport via diffusion (extracellular to periplasm) | Hexanoate (n-C6:0) [extracellular space] <=> Hexanoate (n-C6:0) [periplasm] | several | - | WP_068996825.1 | -
Hypoxanthine transport via diffusion (extracellular to periplasm) | Hypoxanthine [extracellular space] <=> Hypoxanthine [periplasm] | several | - | WP_068996825.1 or WP_068999668.1 or WP_084004748.1 | -
Citrate transport via diffusion extracellular to periplasm | Isocitrate [extracellular space] <=> Isocitrate [periplasm] | several | - | WP_068996825.1 | -
L-isoleucine transport via diffusion (extracellular to periplasm) | L-Isoleucine [extracellular space] <=> L-Isoleucine [periplasm] | several | - | WP_068996825.1 or WP_068999668.1 or WP_084004748.1 | -
Indole transport via diffusion (extracellular to periplasm) | Indole [extracellular space] <=> Indole [periplasm] | several | - | WP_068996825.1 | -
Inositol transport via diffusion (extracellular to periplasm) | Myo-Inositol [extracellular space] <=> Myo-Inositol [periplasm] | several | - | WP_068996825.1 | -
Potassium transport via diffusion (extracellular to periplasm) | Potassium [extracellular space] <=> Potassium [periplasm] | several | - | WP_068996825.1 or WP_068999668.1 or WP_084004748.1 | -
L-alanyl-L-glutamate transport via diffusion (extracellular to periplasm) | L-alanine-L-glutamate [extracellular space] <=> L-alanine-L-glutamate [periplasm] | several | - | WP_068996825.1 | -
Lactose transport via diffusion (extracellular to periplasm) | Lactose [extracellular space] <=> Lactose [periplasm] | several | - | WP_068996825.1 | -
L-leucine transport via diffusion (extracellular to periplasm) | L-Leucine [extracellular space] <=> L-Leucine [periplasm] | several | - | WP_068996825.1 or WP_068999668.1 or WP_084004748.1 | -
L-lactate transport via diffusion (extracellular to periplasm) | L-Lactate [extracellular space] <=> L-Lactate [periplasm] | several | - | WP_068996825.1 | -
L-lysine transport via diffusion (extracellular to periplasm) | L-Lysine [extracellular space] <=> L-Lysine [periplasm] | several | - | WP_068996825.1 or WP_068999668.1 or WP_084004748.1 | -
D-Malate transport via diffusion (extracellular to periplasm) | D-Malate [extracellular space] <=> D-Malate [periplasm] | several | - | WP_068996825.1 | -
Malate transport via diffusion (extracellular to periplasm) | L-Malate [extracellular space] <=> L-Malate [periplasm] | several | - | WP_068996825.1 | -
Mannose 6-phosphate transport via diffusion (extracellular to periplasm) | D-Mannose 6-phosphate [extracellular space] <=> D-Mannose 6-phosphate [periplasm] | several | - | WP_068996825.1 | -
Melibiose transport via diffusion (extracellular to periplasm) | Melibiose [extracellular space] <=> Melibiose [periplasm] | several | - | WP_068996825.1 | -
Methanol transport via diffusion (extracellular to periplasm) | Methanol [extracellular space] <=> Methanol [periplasm] | several | - | WP_068996825.1 or WP_068999668.1 or WP_084004748.1 | -
L-methionine transport via diffusion (extracellular to periplasm) | L-Methionine [extracellular space] <=> L-Methionine [periplasm] | several | - | WP_068996825.1 | -
Magnesium (Mg+2) transport via diffusion (extracellular to periplasm) | Magnesium [extracellular space] <=> Magnesium [periplasm] | several | - | WP_068996825.1 or WP_068999668.1 or WP_084004748.1 | -
Minocycline transport via diffusion (extracellular to periplasm) | Minocycline [extracellular space] <=> Minocycline [periplasm] | several | - | WP_068996825.1 | -
S-methyl-L-methionine transport via diffusion (extracellular to periplasm) | S-Methyl-L-methionine [extracellular space] <=> S-Methyl-L-methionine [periplasm] | several | - | WP_068996825.1 | -
Manganese (Mn+2) transport via diffusion (extracellular to periplasm) | Mn2+ [extracellular space] <=> Mn2+ [periplasm] | several | - | WP_068996825.1 or WP_068999668.1 or WP_084004748.1 | -
Molybdate transport via diffusion (extracellular to periplasm) | Molybdate [extracellular space] <=> Molybdate [periplasm] | several | - | WP_068996825.1 or WP_068999668.1 or WP_084004748.1 | -
Nitrious oxide transport via diffusion (extracellular to periplasm) | Nitrous oxide [extracellular space] <=> Nitrous oxide [periplasm] | several | - | WP_068996825.1 | -
Nicotinic acid transport via diffusion (extracellular to periplasm) | Nicotinate [extracellular space] <=> Nicotinate [periplasm] | several | - | WP_068996825.1 | -
Sodium transport via diffusion (extracellular to periplasm) | Sodium [extracellular space] <=> Sodium [periplasm] | several | - | WP_068996825.1 or WP_068999668.1 or WP_084004748.1 | -
Ammonia transport via diffusion (extracellular to periplasm) | Ammonium [extracellular space] <=> Ammonium [periplasm] | several | - | WP_068996825.1 or WP_068999668.1 or WP_084004748.1 (can also be spontaneous) | -
Nickel transport via diffusion (extracellular to periplasm) | Nickel [extracellular space] <=> Nickel [periplasm] | several | - | WP_068996825.1 or WP_068999668.1 or WP_084004748.1 | -
NMN transport via diffusion (extracellular to periplasm) | NMN [extracellular space] <=> NMN [periplasm] | several | - | WP_068996825.1 | -
Nitrite transport via diffusion (extracellular to periplasm) | Nitrite [extracellular space] <=> Nitrite [periplasm] | several | - | WP_068996825.1 or WP_068999668.1 or WP_084004748.1 | -
Nitrate transport via diffusion (extracellular to periplasm) | Nitrate [extracellular space] <=> Nitrate [periplasm] | several | - | WP_068996825.1 or WP_068999668.1 or WP_084004748.1 | -
Nitric oxide transport via diffusion (extracellular to periplasm) | Nitric oxide [extracellular space] <=> Nitric oxide [periplasm] | several | - | WP_068996825.1 | -
Oxygen transport via diffusion (extracellular to periplasm) | O2 [extracellular space] <=> O2 [periplasm] | several | - | WP_068996825.1 | -
Oxaloacetate transport via diffusion extracellular to periplasm | Oxaloacetate [extracellular space] <=> Oxaloacetate [periplasm] | several | 5.3.2.2 | WP_068996825.1 | -
Octanoate transport via diffusion (extracellular to periplasm) | Octanoate (n-C8:0) [extracellular space] <=> Octanoate (n-C8:0) [periplasm] | several | - | WP_068996825.1 | -
Ornithine transport via diffusion (extracellular to periplasm) | Ornithine [extracellular space] <=> Ornithine [periplasm] | several | - | WP_068996825.1 | -
Phenethylacetaldehyde transport via diffusion (extracellular to periplasm) | Phenylacetaldehyde [extracellular space] <=> Phenylacetaldehyde [periplasm] | several | - | WP_068996825.1 | -
L-phenylalanine transport via diffusion (extracellular to periplasm) | L-Phenylalanine [extracellular space] <=> L-Phenylalanine [periplasm] | several | - | WP_068996825.1 | -
Phosphate transport via diffusion (extracellular to periplasm) | Phosphate [extracellular space] <=> Phosphate [periplasm] | several | - | WP_068996825.1 or WP_068999668.1 or WP_084004748.1 | -
Propionate transport via diffusion | Propionate (n-C3:0) [extracellular space] <=> Propionate (n-C3:0) [periplasm] | several | - | WP_068996825.1 or WP_068999668.1 or WP_084004748.1 | -
L-Prolinylglycine transport via diffusion (extracellular to periplasm) | L-Prolinylglycine [extracellular space] <=> L-Prolinylglycine [periplasm] | several | - | WP_068996825.1 | -
L-proline transport via diffusion (extracellular to periplasm) | L-Proline [extracellular space] <=> L-Proline [periplasm] | several | - | WP_068996825.1 | -
Putrescine transport via diffusion (extracellular to periplasm) | Putrescine [extracellular space] <=> Putrescine [periplasm] | several | - | WP_068996825.1 | -
Pyridoxamine transport via diffusion (extracellular) | Pyridoxamine [extracellular space] <=> Pyridoxamine [periplasm] | several | - | WP_068996825.1 | -
Pyridoxine transport via diffusion (extracellular) | Pyridoxine [extracellular space] <=> Pyridoxine [periplasm] | several | - | WP_068996825.1 | -
Pyruvate transport via diffusion (extracellular to periplasm) | Pyruvate [extracellular space] <=> Pyruvate [periplasm] | several | - | WP_068996825.1 or WP_068999668.1 or WP_084004748.1 | -
Quinate transport via diffusion (extracellular to periplasm) | Quinate [extracellular space] <=> Quinate [periplasm] | several | - | WP_068996825.1 | -
L-serine transport via diffusion (extracellular to periplasm) | L-Serine [extracellular space] <=> L-Serine [periplasm] | several | - | WP_068996825.1 | -
Sulfite transport via diffusion (extracellular to periplasm) | Sulfite [extracellular space] <=> Sulfite [periplasm] | several | - | WP_068996825.1 or WP_068999668.1 or WP_084004748.1 | -
Sulfate transport via diffusion (extracellular to periplasm) | Sulfate [extracellular space] <=> Sulfate [periplasm] | several | - | WP_068996825.1 or WP_068999668.1 or WP_084004748.1 | -
Succinate transport via diffusion (extracellular to periplasm) | Succinate [extracellular space] <=> Succinate [periplasm] | several | - | WP_068996825.1 | -
Sucrose transport transport via diffusion (extracellular to periplasm) | Sucrose [extracellular space] <=> Sucrose [periplasm] | several | - | WP_068996825.1 | -
D-tartrate transport via diffusion (extracellular to periplasm) | D-tartrate [extracellular space] <=> D-tartrate [periplasm] | several | - | WP_068996825.1 | -
Tartrate transport via diffusion (extracellular to periplasm) | L-tartrate [extracellular space] <=> L-tartrate [periplasm] | several | - | WP_068996825.1 | -
Taurine transport via diffusion (extracellular to periplasm) | Taurine [extracellular space] <=> Taurine [periplasm] | several | - | WP_068996825.1 or WP_068999668.1 or WP_084004748.1 | -
Tetrathionate transport via diffusion extracellular to periplasm | Tetrathionate [extracellular space] <=> Tetrathionate [periplasm] | several | - | WP_068996825.1 | -
Thymidine transport via diffusion (extracellular to periplasm) | Thymidine [extracellular space] <=> Thymidine [periplasm] | several | - | WP_068996825.1 | -
Thiamine transport via diffusion (extracellular to periplasm) | Thiamin [extracellular space] <=> Thiamin [periplasm] | several | - | WP_068996825.1 | -
L-threonine transport via diffusion (extracellular to periplasm) | L-Threonine [extracellular space] <=> L-Threonine [periplasm] | several | - | WP_068996825.1 | -
Trimethylamine N-oxide transport via diffusion (extracellular to periplasm) | Trimethylamine N-oxide [extracellular space] <=> Trimethylamine N-oxide [periplasm] | several | - | WP_068996825.1 | -
Trimethylamine transport via diffusion (extracellular to periplasm) | Trimethylamine [extracellular space] <=> Trimethylamine [periplasm] | several | - | WP_068996825.1 | -
Trehalose transport via diffusion (extracellular to periplasm) | Trehalose [extracellular space] <=> Trehalose [periplasm] | several | - | WP_068996825.1 | -
L-tryptophan transport via diffusion (extracellular to periplasm) | L-Tryptophan [extracellular space] <=> L-Tryptophan [periplasm] | several | - | WP_068996825.1 | -
Thiosulfate transport via diffusion (extracellular to periplasm) | Thiosulfate [extracellular space] <=> Thiosulfate [periplasm] | several | - | WP_068996825.1 or WP_068999668.1 or WP_084004748.1 | -
Tetracycline transport via diffusion (extracellular to periplasm) | Tetracycline [extracellular space] <=> Tetracycline [periplasm] | several | - | WP_068996825.1 | -
Tyramine transport via diffusion (extracellular to periplasm) | Tyramine [extracellular space] <=> Tyramine [periplasm] | several | - | WP_068996825.1 | -
L-tyrosine transport via diffusion (extracellular to periplasm) | L-Tyrosine [extracellular space] <=> L-Tyrosine [periplasm] | several | - | WP_068996825.1 | -
Urea transport via diffusion (extracellular to periplasm) | Urea [extracellular space] <=> Urea [periplasm] | several | - | WP_068996825.1 | -
L-valine transport via diffusion (extracellular to periplasm) | L-Valine [extracellular space] <=> L-Valine [periplasm] | several | - | WP_068996825.1 or WP_068999668.1 or WP_084004748.1 | -
Xanthine transport via diffusion (extracellular to periplasm) | Xanthine [extracellular space] <=> Xanthine [periplasm] | several | - | WP_068996825.1 | -
Xanthosine transport via diffusion (extracellular to periplasm) | Xanthosine [extracellular space] <=> Xanthosine [periplasm] | several | - | WP_068996825.1 | -
L-xylulose transport via diffusion (extracellular to periplasm) | L-Xylulose [extracellular space] <=> L-Xylulose [periplasm] | several | - | WP_068996825.1 | -
Zinc (Zn+2) transport via diffusion (extracellular to periplasm) | Zinc [extracellular space] <=> Zinc [periplasm] | several | - | WP_068996825.1 or WP_068999668.1 or WP_084004748.1 | -

Genes: WP_068996825.1, WP_068997248.1, WP_068999668.1, WP_084004748.1, WP_069000247.1